AGORA2 Neobacillus jeddahensis DSM 28281: Citric acid cycle
Organism: Neobacillus jeddahensis DSM 28281
22 reactions and 22 genes.
Reactions are grouped by the subsystem they have in other AGORA2 strains.

reaction | equation | compartment | EC | gene rule | PMID
ACONTa: aconitase (half-reaction A, Citrate hydro-lyase) | Citrate ⇌ cis-Aconitate + H2O | cytoplasm | 4.2.1.3 | FY468_RS00805 | -
ACONTb: aconitase (half-reaction B, Isocitrate hydro-lyase) | cis-Aconitate + H2O ⇌ Isocitrate | cytoplasm | 4.2.1.3 | FY468_RS00805 | -
ICL: Isocitrate lyase | Isocitrate → glyoxylate + Succinate | cytoplasm | 4.1.3.1 | FY468_RS13180 | -
SUCD1: succinate dehydrogenase | FAD + Succinate ⇌ FADH2 + Fumarate | cytoplasm | 1.3.5.2 | FY468_RS04685 | -
FRD2: fumarate reductase | Fumarate + Menaquinol 8 → Menaquinone 8 + Succinate | cytoplasm | 1.3.99.1 | FY468_RS04685 | -
MDH3: Malate dehydrogenase (menaquinone 8 as acceptor) | L-malate + Menaquinone 8 → Menaquinol 8 + Oxaloacetate | cytoplasm | 1.1.5.4 | FY468_RS07680 | -
MDH: Malate Dehydrogenase | L-malate + NAD+ ⇌ H+ + NADH + Oxaloacetate | cytoplasm | 1.1.1.299, 1.1.1.37 | FY468_RS15925 | -
OAASr: Oxaloacetate synthase, reversible | Citrate + CoA + H+ ⇌ Acetyl-CoA + H2O + Oxaloacetate | cytoplasm | 2.3.3.1, 2.3.3.3, 4.1.3.7 | FY468_RS15935 | -
PPCK: phosphoenolpyruvate carboxykinase | ATP + Oxaloacetate → ADP + CO2 + Phosphoenolpyruvate | cytoplasm | 4.1.1.49 | FY468_RS07070 | -
SUCDi: succinate dehydrogenase (irreversible) | Ubiquinone-8 + Succinate → Fumarate + Ubiquinol-8 | cytoplasm | 1.3.5.2 | FY468_RS04685 or FY468_RS04675 or FY468_RS04680 | -
FRD3: fumarate reductase | 2-Demethylmenaquinol 8 + Fumarate → 2-Demethylmenaquinone 8 + Succinate | cytoplasm | 1.3.99.1 | FY468_RS04685 | -
SUCOAS: succinyl-CoA synthetase (ADP-forming) | ATP + CoA + Succinate ⇌ ADP + phosphate + Succinyl-CoA | cytoplasm | 6.2.1.5 | FY468_RS02775 and FY468_RS02770 | -
OOR2r: 2-oxoglutarate synthase (rev) | CO2 + Reduced ferredoxin + Succinyl-CoA ⇌ 2-Oxoglutarate + CoA + Oxidized ferredoxin + H+ | cytoplasm | 1.2.7.3 | FY468_RS09355 or FY468_RS18875 or FY468_RS18870 or FY468_RS09360 or FY468_RS09365 or FY468_RS18875 | -
r0163c: 2-oxoglutarate dehydrogenase | 2-Oxoglutarate + H+ + Thiamine diphosphate → 3-Carboxy-1-hydroxypropyl-ThPP + CO2 | cytoplasm | 1.2.4.2 | FY468_RS20585 | -
3CARLPDH: 3-Carboxy-1-hydroxypropyl-ThPP:lipoamide | 3-Carboxy-1-hydroxypropyl-ThPP + lipoamide ⇌ S-Succinyldihydrolipoamide + Thiamine diphosphate | cytoplasm | 1.2.4.2 | FY468_RS20585 | -
r0556ci: succinyl-CoA:enzyme N6-(dihydrolipoyl)lysine S-succinyltransferase, irreversible | dihydrolipoamide + Succinyl-CoA → S-Succinyldihydrolipoamide + CoA | cytoplasm | - | FY468_RS20580 | -
FRD7: fumarate reductase | Fumarate + Ubiquinol-8 → Ubiquinone-8 + Succinate | cytoplasm | 1.3.99.1 | - | -
FUM: Fumarase | Fumarate + H2O ⇌ L-malate | cytoplasm | 4.2.1.2 | FY468_RS19010 or FY468_RS18690 | -
MALFADOi: (S)-Malate:FAD oxidoreductase, irreversible | FAD + L-malate → FADH2 + Oxaloacetate | cytoplasm | - | FY468_RS07680 | -
MDH2: Malate dehydrogenase (ubiquinone 8 as acceptor) | L-malate + Ubiquinone-8 → Oxaloacetate + Ubiquinol-8 | cytoplasm | 1.1.5.4 | FY468_RS07680 | -
PC: pyruvate carboxylase | ATP + Bicarbonate + Pyruvate → ADP + H+ + Oxaloacetate + phosphate | cytoplasm | 6.4.1.1 | FY468_RS21890 or FY468_RS03385 | -
SUCD4: succinate dehyrdogenase | FADH2 + Ubiquinone-8 ⇌ FAD + Ubiquinol-8 | cytoplasm | 1.3.99.1 | FY468_RS04685 | -

Genes: FY468_RS20585, FY468_RS00805, FY468_RS04685, FY468_RS19010, FY468_RS18690, FY468_RS13180, FY468_RS07680, FY468_RS15925, FY468_RS15935, FY468_RS09355, FY468_RS18875, FY468_RS18870, FY468_RS09360, FY468_RS09365, FY468_RS21890, FY468_RS03385, FY468_RS07070, FY468_RS04675, FY468_RS04680, FY468_RS02775, FY468_RS02770, FY468_RS20580